# Cell cycle organisation > cytokinesis > phragmoplast microtubule organization > protein kinase (RUK)

Organism: Cenchrus purpureus
Source: MapMan bin assignment (PLAZA 5.0)

Genes assigned to this bin (1):
- GWHGAORA041843

Identifier: 13.4.3.3
Parent bin: Cell cycle organisation > cytokinesis > phragmoplast microtubule organization
